Pathway: Taurine and hypotaurine metabolism - Mangrovimonas sp. YM274
KEGG pathway mang00430
Organism: Mangrovimonas sp. YM274 (Prokaryotes > Bacteria > Bacteroidota > Mangrovimonas)
Genes are placed on KEGG's reference pathway by orthology. The organism may not use every step.
Class: Metabolism > Metabolism of other amino acids

Phosphate acetyltransferase-acetate kinase pathway, acetyl-CoA => acetate (module M00579, complete in this genome)
1) Acetyl-CoA <=> Acetyl phosphate. Acetyl-CoA + Orthophosphate <=> CoA + Acetyl phosphate (R00230, EC 2.3.1.8). Catalysed by phosphate acetyltransferase: pta (RBH95_13125).
2) Acetyl phosphate <=> Acetate. ATP + Acetate <=> ADP + Acetyl phosphate (R00315, EC 2.7.2.1). Catalysed by acetate kinase: RBH95_13120.

Further reactions
- Taurine => 5-L-Glutamyl-taurine. (5-L-Glutamyl)-peptide + Taurine <=> Peptide + 5-L-Glutamyl-taurine (R01687, EC 2.3.2.2). Catalysed by gamma-glutamyltranspeptidase / glutathione hydrolase: ggt (RBH95_07795).
- L-Alanine <=> Pyruvate. L-Alanine + NAD+ + H2O <=> Pyruvate + Ammonia + NADH + H+ (R00396, EC 1.4.1.1). Catalysed by alanine dehydrogenase: ald (RBH95_02850), RBH95_08975.

Modules complete in this genome
- Phosphate acetyltransferase-acetate kinase pathway, acetyl-CoA => acetate (M00579)
